L-arginine biosynthesis in Cryptosporangium arvum DSM 44712

Class: Amino-acid biosynthesis. Proteins placed by automatic annotation (unreviewed entries).

Sub-pathway: N(2)-acetyl-L-ornithine from L-glutamate
Step 1 of 4: amino-acid N-acetyltransferase (EC 2.3.1.1); glutamate N-acetyltransferase (EC 2.3.1.35). Genes: argJ (CryarDRAFT_2485, A0A010ZRV2)
  L-glutamate + acetyl-CoA = N-acetyl-L-glutamate + CoA + H(+) [RHEA:24292]
  N(2)-acetyl-L-ornithine + L-glutamate = N-acetyl-L-glutamate + L-ornithine [RHEA:15349]
Step 2 of 4: acetylglutamate kinase (EC 2.7.2.8). Genes: argB (CryarDRAFT_2486, A0A010YMC7)
  N-acetyl-L-glutamate + ATP = N-acetyl-L-glutamyl 5-phosphate + ADP [RHEA:14629]
Step 3 of 4: N-acetyl-gamma-glutamyl-phosphate reductase (EC 1.2.1.38). Genes: argC (CryarDRAFT_2484, A0A010Z1S6)
  N-acetyl-L-glutamate 5-semialdehyde + phosphate + NADP(+) = N-acetyl-L-glutamyl 5-phosphate + NADPH + H(+) [RHEA:21588]
Step 4 of 4: acetylornithine transaminase (EC 2.6.1.11). Genes: argD (CryarDRAFT_2487, A0A011AH89)
  N(2)-acetyl-L-ornithine + 2-oxoglutarate = N-acetyl-L-glutamate 5-semialdehyde + L-glutamate [RHEA:18049]

Sub-pathway: carbamoyl phosphate from bicarbonate
Step 1 of 1: carbamoyl-phosphate synthase (glutamine-hydrolyzing) (EC 6.3.5.5). Genes: carA (CryarDRAFT_2446, A0A010YM96)
  hydrogencarbonate + L-glutamine + 2 ATP + H2O = carbamoyl phosphate + L-glutamate + 2 ADP + phosphate + 2 H(+) [RHEA:18633]
  L-glutamine + H2O = L-glutamate + NH4(+) [RHEA:15889]
Step 1 of 1: carbamoyl-phosphate synthase (glutamine-hydrolyzing) (EC 6.3.5.5); carbamoyl-phosphate synthase (ammonia) (EC 6.3.4.16). Genes: carB (CryarDRAFT_2447, A0A011AH57)
  hydrogencarbonate + L-glutamine + 2 ATP + H2O = carbamoyl phosphate + L-glutamate + 2 ADP + phosphate + 2 H(+) [RHEA:18633]
  hydrogencarbonate + NH4(+) + 2 ATP = carbamoyl phosphate + 2 ADP + phosphate + 2 H(+) [RHEA:18029]

Sub-pathway: L-arginine from L-ornithine and carbamoyl phosphate
Step 3 of 3: argininosuccinate lyase (EC 4.3.2.1). Genes: argH (CryarDRAFT_2490, A0A010ZRV7)
  2-(N(omega)-L-arginino)succinate = fumarate + L-arginine [RHEA:24020]

Not placed at a step:
Other members. Genes: argR (CryarDRAFT_2489, A0A010Z1T0)
